Organism: Thermoplasmatales archaeon BRNA1, genome GCA_000350305.1 (Thermoplasmatota); 6 of 12 orthologous groups of one pathway present.

- RibD2, 5-amino-6-(5-phosphoribosylamino)uracil reductase (COG1985; EC 1.1.1.193): TALC_00248 (AGI47262.1, 207 aa)
- RibB, 3,4-dihydroxy-2-butanone 4-phosphate synthase (COG0108; EC 4.1.99.12): TALC_00701 (AGI47698.1, 237 aa)
- RibE, 6,7-dimethyl-8-ribityllumazine synthase (COG0054; EC 2.5.1.78): TALC_00704 (AGI47701.1, 145 aa)
- RibCA, Archaeal riboflavin synthase (COG1731; EC 2.5.1.9): TALC_00703 (AGI47700.1, 155 aa)
- RifK, Archaeal riboflavin kinase (COG1339; EC 2.7.1.161): TALC_00153 (AGI47167.1, 229 aa)
- RibL, FAD synthase (COG0615; EC 2.7.7.2): TALC_00702 (AGI47699.1, 140 aa)
Not found in this genome: ribA (COG0807), gch3 (COG2429), ArfB (COG1402), RibD1 (COG0117), RibC (COG0307), RibF1 (COG0196)

Pathway or system: Riboflavin/FAD biosynthesis.
